mevalonate pathway I

Organism: Listeria monocytogenes 10403S
Source: 10403s_RastCyc 1.0.2.1
This pathway was predicted computationally in this organism.

Reactions in order:
1. 2 acetyl-CoA <=> acetoacetyl-CoA + coenzyme A (EC 2.3.1.9; ACETYL-COA-ACETYLTRANSFER-RXN)
   enzyme: 3-ketoacyl-CoA thiolase (EC 2.3.1.16) @ Acetyl-CoA acetyltransferase (EC 2.3.1.9), encoded by LMRG_00866
2. acetoacetyl-CoA + H2O + acetyl-CoA => H+ + coenzyme A + (S)-3-hydroxy-3-methylglutaryl-CoA (EC 2.3.3.10; HYDROXYMETHYLGLUTARYL-COA-SYNTHASE-RXN)
   enzyme: Hydroxymethylglutaryl-CoA synthase (EC 2.3.3.10), encoded by LMRG_00867
3. 2 H+ + 2 NADPH + (S)-3-hydroxy-3-methylglutaryl-CoA => 2 NADP+ + coenzyme A + (R)-mevalonate (EC 1.1.1.34; 1.1.1.34-RXN)
   enzyme: Hydroxymethylglutaryl-CoA reductase (EC 1.1.1.34), encoded by LMRG_02250
4. (R)-mevalonate + ATP => H+ + mevalonate-5-phosphate + ADP (EC 2.7.1.36; MEVALONATE-KINASE-RXN)
   enzyme: Mevalonate kinase, encoded by mvk (LMRG_02439)
5. mevalonate-5-phosphate + ATP => mevalonate-diphosphate + ADP (EC 2.7.4.2; PHOSPHOMEVALONATE-KINASE-RXN)
   enzyme: Phosphomevalonate kinase, encoded by pmk (LMRG_02441)
6. mevalonate-diphosphate + ATP => phosphate + CO2 + isopentenyl diphosphate + ADP (EC 4.1.1.33; DIPHOSPHOMEVALONTE-DECARBOXYLASE-RXN)
   enzyme: Diphosphomevalonate decarboxylase, encoded by mpd (LMRG_02440)
7. isopentenyl diphosphate <=> dimethylallyl diphosphate (EC 5.3.3.2; IPPISOM-RXN)
   enzyme: Isopentenyl-diphosphate delta-isomerase, FMN-dependent (EC 5.3.3.2), encoded by LMRG_00835

Genes (7): LMRG_00866, LMRG_00867, LMRG_02250, mvk, pmk, mpd, LMRG_00835

Identifier: PWY-922
Synonyms: isoprenoid pathway; MVA pathway; isopentenyl diphosphate biosynthesis - mevalonate dependent
Pathway class: Isopentenyl Diphosphate Biosynthesis
Linked pathways: dimethylallyl diphosphate -> trans, trans-farnesyl diphosphate biosynthesis -> geranyl diphosphate biosynthesis
Evidence: computational
